D-alanine biosynthesis in Mediterraneibacter torques

Class: Amino-acid biosynthesis. Proteins placed by automatic annotation (unreviewed entries).

Sub-pathway: D-alanine from L-alanine
Step 1 of 1: alanine racemase (EC 5.1.1.1). Genes: alr (RTSSTS7063_00455, A0A564SLL6)
  L-alanine = D-alanine [RHEA:20249]
